MapMan bin: Amino acid metabolism > biosynthesis > aspartate family > aspartate-derived amino acids > methionine > L-homocysteine S-methyltransferase activities > methyl-tetrahydrofolate-dependent methionine synthase
Species: Lolium perenne
Database: MapMan bin assignment (PLAZA 5.0)
Identifier: 4.1.2.2.6.2.1
Parent bin: Amino acid metabolism > biosynthesis > aspartate family > aspartate-derived amino acids > methionine > L-homocysteine S-methyltransferase activities

Genes assigned to this bin (2):
- V3.Lp_chr5_0G2846
- V3.Lp_chr4_0G8628
